Organism: Oryza sativa Japonica Group
Source: MapMan bin assignment (MapMan store resource 541)

Genes assigned to this bin (2):
- LOC4341448 (26S proteasome regulatory subunit 8 homolog A)
- LOC4328674 (26S proteasome regulatory subunit 8 homolog A)

MapMan bin: Protein homeostasis > ubiquitin-proteasome system > 26S proteasome > 19S regulatory particle > base subcomplex > regulatory component RPT6
Identifier: 19.2.5.2.1.6
Parent bin: Protein homeostasis > ubiquitin-proteasome system > 26S proteasome > 19S regulatory particle > base subcomplex
